Amino Acid Metabolism in Rhodopirellula maiorica SM1
Subsystem of EMBL GEMs Rhodopirellula maiorica SM1, a genome-scale metabolic model of Rhodopirellula maiorica SM1. It holds 3 reactions and 4 genes.
The model file names no subsystems; reactions are grouped by the subsystem or pathway that their identifiers have in BiGG, VMH, KEGG or MetaCyc, so a group may be only a fragment of its pathway.

- L-Alanine + H2O + NAD+ -> H+ + NADH + Ammonium + Pyruvate in the cytosol. L-alanine dehydrogenase (EC 1.4.1.1), encoded by WP_008702920.1.
- L-Glutamate 5-semialdehyde + H2O + NAD+ -> L-Glutamate + 2 H+ + NADH in the cytosol. PUTA3 (EC 1.2.1.88), encoded by WP_008696809.1.
- N2-Acetyl-L-ornithine + L-Glutamate <-> N-Acetyl-L-glutamate + Ornithine in the cytosol. Ornithine transacetylase (EC 2.3.1.35), encoded by WP_008700325.1 or WP_008706673.1.